L-asparagine biosynthesis II

Organism: Prunus avium
Source: SweetcherryCyc enzyme list, placed on PMN pathways by enzyme name (computationally predicted pathway/genome database)

Identifier: ASPARAGINESYN-PWY
Synonyms: L-asparagine - L-aspartate pathway
Pathway class: L-asparagine Biosynthesis
Part of: superpathway of L-asparagine biosynthesis
Evidence in the reference record: experimental

Steps:
1. ATP + L-aspartate + ammonium => diphosphate + AMP + L-asparagine + H+ (EC 6.3.1.1; ASNSYNA-RXN)
   enzyme: asparagine synthetase, encoded by PAV_SC0000638.1_G680.1.MK, PAV_SC0006631.1_G070.1.MK, PAV_SC0011518.1_G010.1.MK, PAV_SC0000176.1_G220.1.MK

Genes (4): PAV_SC0000638.1_G680.1.MK, PAV_SC0006631.1_G070.1.MK, PAV_SC0011518.1_G010.1.MK, PAV_SC0000176.1_G220.1.MK
